Fatty acid biosynthesis - Nannospalax galili (Upper Galilee mountains blind mole rat)
KEGG pathway ngi00061
Organism: Nannospalax galili (Upper Galilee mountains blind mole rat) (Eukaryotes > Animals > Mammals > Rodents)
Derived from the reference map by orthology, which does not show that the pathway is active here.
Class: Metabolism > Lipid metabolism

Fatty acid biosynthesis, elongation (module M00083, complete in this genome):
(1) Acetyl-[acyl-carrier protein] + Malonyl-[acyl-carrier protein] => Acetoacetyl-[acp]. Acetyl-[acyl-carrier protein] + Malonyl-[acyl-carrier protein] <=> Acetoacetyl-[acp] + CO2 + Acyl-carrier protein (R04355, EC 2.3.1.179, 2.3.1.85). Catalysed by fatty acid synthase, animal type: Fasn (103730050); 3-oxoacyl-[acyl-carrier-protein] synthase II: Oxsm (103734282).
(2) Acetoacetyl-[acp] <=> (3R)-3-Hydroxybutanoyl-[acyl-carrier protein]. (3R)-3-Hydroxybutanoyl-[acyl-carrier protein] + NADP+ <=> Acetoacetyl-[acp] + NADPH + H+ (R04533, EC 2.3.1.85, 1.1.1.-). Catalysed by fatty acid synthase, animal type: Fasn; carbonyl reductase 4 / 3-oxoacyl-[acyl-carrier protein] reductase beta subunit: Cbr4 (103727143).
(3) (3R)-3-Hydroxybutanoyl-[acyl-carrier protein] <=> But-2-enoyl-[acyl-carrier protein]. (3R)-3-Hydroxybutanoyl-[acyl-carrier protein] <=> But-2-enoyl-[acyl-carrier protein] + H2O (R04428, EC 2.3.1.85). Catalysed by fatty acid synthase, animal type: Fasn.
(4) But-2-enoyl-[acyl-carrier protein] <=> Butyryl-[acp]. Butyryl-[acp] + NADP+ <=> But-2-enoyl-[acyl-carrier protein] + NADPH + H+ (R04430, EC 2.3.1.85, 1.3.1.-). Catalysed by fatty acid synthase, animal type: Fasn; mitochondrial enoyl-[acyl-carrier protein] reductase / trans-2-enoyl-CoA reductase: Mecr (103745905).
(5) Butyryl-[acp] + Malonyl-[acyl-carrier protein] => 3-Oxohexanoyl-[acp]. Butyryl-[acp] + Malonyl-[acyl-carrier protein] <=> 3-Oxohexanoyl-[acp] + CO2 + Acyl-carrier protein (R04952, EC 2.3.1.179, 2.3.1.85). Catalysed by fatty acid synthase, animal type: Fasn; 3-oxoacyl-[acyl-carrier-protein] synthase II: Oxsm.
(6) 3-Oxohexanoyl-[acp] <=> (3R)-3-Hydroxyhexanoyl-[acyl-carrier protein]. (3R)-3-Hydroxyhexanoyl-[acyl-carrier protein] + NADP+ <=> 3-Oxohexanoyl-[acp] + NADPH + H+ (R04953, EC 2.3.1.85, 1.1.1.-). Catalysed by fatty acid synthase, animal type: Fasn; carbonyl reductase 4 / 3-oxoacyl-[acyl-carrier protein] reductase beta subunit: Cbr4.
(7) (3R)-3-Hydroxyhexanoyl-[acyl-carrier protein] <=> trans-Hex-2-enoyl-[acp]. (3R)-3-Hydroxyhexanoyl-[acyl-carrier protein] <=> trans-Hex-2-enoyl-[acp] + H2O (R04954, EC 2.3.1.85). Catalysed by fatty acid synthase, animal type: Fasn.
(8) trans-Hex-2-enoyl-[acp] <=> Hexanoyl-[acp]. Hexanoyl-[acp] + NADP+ <=> trans-Hex-2-enoyl-[acp] + NADPH + H+ (R04956, EC 2.3.1.85, 1.3.1.-). Catalysed by fatty acid synthase, animal type: Fasn; mitochondrial enoyl-[acyl-carrier protein] reductase / trans-2-enoyl-CoA reductase: Mecr.
(9) Hexanoyl-[acp] + Malonyl-[acyl-carrier protein] => 3-Oxooctanoyl-[acp]. Hexanoyl-[acp] + Malonyl-[acyl-carrier protein] <=> 3-Oxooctanoyl-[acp] + CO2 + Acyl-carrier protein (R04957, EC 2.3.1.179, 2.3.1.85). Catalysed by fatty acid synthase, animal type: Fasn; 3-oxoacyl-[acyl-carrier-protein] synthase II: Oxsm.
(10) 3-Oxooctanoyl-[acp] <=> (3R)-3-Hydroxyoctanoyl-[acyl-carrier protein]. (3R)-3-Hydroxyoctanoyl-[acyl-carrier protein] + NADP+ <=> 3-Oxooctanoyl-[acp] + NADPH + H+ (R04536, EC 2.3.1.85, 1.1.1.-). Catalysed by fatty acid synthase, animal type: Fasn; carbonyl reductase 4 / 3-oxoacyl-[acyl-carrier protein] reductase beta subunit: Cbr4.
(11) (3R)-3-Hydroxyoctanoyl-[acyl-carrier protein] <=> trans-Oct-2-enoyl-[acp]. (3R)-3-Hydroxyoctanoyl-[acyl-carrier protein] <=> trans-Oct-2-enoyl-[acp] + H2O (R04537, EC 2.3.1.85). Catalysed by fatty acid synthase, animal type: Fasn.
(12) trans-Oct-2-enoyl-[acp] <=> Octanoyl-[acp]. Octanoyl-[acp] + NADP+ <=> trans-Oct-2-enoyl-[acp] + NADPH + H+ (R04959, EC 2.3.1.85, 1.3.1.-). Catalysed by fatty acid synthase, animal type: Fasn; mitochondrial enoyl-[acyl-carrier protein] reductase / trans-2-enoyl-CoA reductase: Mecr.
(13) Octanoyl-[acp] + Malonyl-[acyl-carrier protein] => 3-Oxodecanoyl-[acp]. Octanoyl-[acp] + Malonyl-[acyl-carrier protein] <=> 3-Oxodecanoyl-[acp] + CO2 + Acyl-carrier protein (R04960, EC 2.3.1.179, 2.3.1.85). Catalysed by fatty acid synthase, animal type: Fasn; 3-oxoacyl-[acyl-carrier-protein] synthase II: Oxsm.
(14) 3-Oxodecanoyl-[acp] <=> (3R)-3-Hydroxydecanoyl-[acyl-carrier protein]. (3R)-3-Hydroxydecanoyl-[acyl-carrier protein] + NADP+ <=> 3-Oxodecanoyl-[acp] + NADPH (R04534, EC 2.3.1.85, 1.1.1.-). Catalysed by fatty acid synthase, animal type: Fasn; carbonyl reductase 4 / 3-oxoacyl-[acyl-carrier protein] reductase beta subunit: Cbr4.
(15) (3R)-3-Hydroxydecanoyl-[acyl-carrier protein] <=> trans-Dec-2-enoyl-[acp]. (3R)-3-Hydroxydecanoyl-[acyl-carrier protein] <=> trans-Dec-2-enoyl-[acp] + H2O (R04535, EC 2.3.1.85). Catalysed by fatty acid synthase, animal type: Fasn.
(16) trans-Dec-2-enoyl-[acp] <=> Decanoyl-[acp]. Decanoyl-[acp] + NADP+ <=> trans-Dec-2-enoyl-[acp] + NADPH + H+ (R04962, EC 2.3.1.85, 1.3.1.-). Catalysed by fatty acid synthase, animal type: Fasn; mitochondrial enoyl-[acyl-carrier protein] reductase / trans-2-enoyl-CoA reductase: Mecr.
(17) Decanoyl-[acp] + Malonyl-[acyl-carrier protein] => 3-Oxododecanoyl-[acp]. Decanoyl-[acp] + Malonyl-[acyl-carrier protein] <=> 3-Oxododecanoyl-[acp] + CO2 + Acyl-carrier protein (R04963, EC 2.3.1.179, 2.3.1.85). Catalysed by fatty acid synthase, animal type: Fasn; 3-oxoacyl-[acyl-carrier-protein] synthase II: Oxsm.
(18) 3-Oxododecanoyl-[acp] <=> (3R)-3-Hydroxydodecanoyl-[acyl-carrier protein]. (3R)-3-Hydroxydodecanoyl-[acyl-carrier protein] + NADP+ <=> 3-Oxododecanoyl-[acp] + NADPH + H+ (R04964, EC 2.3.1.85, 1.1.1.-). Catalysed by fatty acid synthase, animal type: Fasn; carbonyl reductase 4 / 3-oxoacyl-[acyl-carrier protein] reductase beta subunit: Cbr4.
(19) (3R)-3-Hydroxydodecanoyl-[acyl-carrier protein] <=> trans-Dodec-2-enoyl-[acp]. (3R)-3-Hydroxydodecanoyl-[acyl-carrier protein] <=> trans-Dodec-2-enoyl-[acp] + H2O (R04965, EC 2.3.1.85). Catalysed by fatty acid synthase, animal type: Fasn.
(20) trans-Dodec-2-enoyl-[acp] <=> Dodecanoyl-[acyl-carrier protein]. Dodecanoyl-[acyl-carrier protein] + NADP+ <=> trans-Dodec-2-enoyl-[acp] + NADPH + H+ (R04725, EC 2.3.1.85, 1.3.1.-). Catalysed by fatty acid synthase, animal type: Fasn; mitochondrial enoyl-[acyl-carrier protein] reductase / trans-2-enoyl-CoA reductase: Mecr.
(21) Dodecanoyl-[acyl-carrier protein] + Malonyl-[acyl-carrier protein] => 3-Oxotetradecanoyl-[acp]. Dodecanoyl-[acyl-carrier protein] + Malonyl-[acyl-carrier protein] <=> 3-Oxotetradecanoyl-[acp] + CO2 + Acyl-carrier protein (R04726, EC 2.3.1.179, 2.3.1.85). Catalysed by fatty acid synthase, animal type: Fasn; 3-oxoacyl-[acyl-carrier-protein] synthase II: Oxsm.
(22) 3-Oxotetradecanoyl-[acp] <=> (3R)-3-Hydroxytetradecanoyl-[acyl-carrier protein]. (3R)-3-Hydroxytetradecanoyl-[acyl-carrier protein] + NADP+ <=> 3-Oxotetradecanoyl-[acp] + NADPH + H+ (R04566, EC 2.3.1.85, 1.1.1.-). Catalysed by fatty acid synthase, animal type: Fasn; carbonyl reductase 4 / 3-oxoacyl-[acyl-carrier protein] reductase beta subunit: Cbr4.
(23) (3R)-3-Hydroxytetradecanoyl-[acyl-carrier protein] <=> trans-Tetradec-2-enoyl-[acp]. (3R)-3-Hydroxytetradecanoyl-[acyl-carrier protein] <=> trans-Tetradec-2-enoyl-[acp] + H2O (R04568, EC 2.3.1.85). Catalysed by fatty acid synthase, animal type: Fasn.
(24) trans-Tetradec-2-enoyl-[acp] <=> Tetradecanoyl-[acp]. Tetradecanoyl-[acp] + NADP+ <=> trans-Tetradec-2-enoyl-[acp] + NADPH + H+ (R04967, EC 2.3.1.85, 1.3.1.-). Catalysed by fatty acid synthase, animal type: Fasn; mitochondrial enoyl-[acyl-carrier protein] reductase / trans-2-enoyl-CoA reductase: Mecr.
(25) Tetradecanoyl-[acp] + Malonyl-[acyl-carrier protein] => 3-Oxohexadecanoyl-[acp]. Tetradecanoyl-[acp] + Malonyl-[acyl-carrier protein] <=> 3-Oxohexadecanoyl-[acp] + CO2 + Acyl-carrier protein (R04968, EC 2.3.1.179, 2.3.1.85). Catalysed by fatty acid synthase, animal type: Fasn; 3-oxoacyl-[acyl-carrier-protein] synthase II: Oxsm.
(26) 3-Oxohexadecanoyl-[acp] <=> (3R)-3-Hydroxypalmitoyl-[acyl-carrier protein]. (3R)-3-Hydroxypalmitoyl-[acyl-carrier protein] + NADP+ <=> 3-Oxohexadecanoyl-[acp] + NADPH + H+ (R04543, EC 2.3.1.85, 1.1.1.-). Catalysed by fatty acid synthase, animal type: Fasn; carbonyl reductase 4 / 3-oxoacyl-[acyl-carrier protein] reductase beta subunit: Cbr4.
(27) (3R)-3-Hydroxypalmitoyl-[acyl-carrier protein] <=> trans-Hexadec-2-enoyl-[acp]. (3R)-3-Hydroxypalmitoyl-[acyl-carrier protein] <=> trans-Hexadec-2-enoyl-[acp] + H2O (R04544, EC 2.3.1.85). Catalysed by fatty acid synthase, animal type: Fasn.
(28) trans-Hexadec-2-enoyl-[acp] <=> Hexadecanoyl-[acp]. Hexadecanoyl-[acp] + NADP+ <=> trans-Hexadec-2-enoyl-[acp] + NADPH + H+ (R04970, EC 2.3.1.85, 1.3.1.-). Catalysed by fatty acid synthase, animal type: Fasn; mitochondrial enoyl-[acyl-carrier protein] reductase / trans-2-enoyl-CoA reductase: Mecr.

Fatty acid biosynthesis, initiation (module M00082, complete in this genome):
(1) Acetyl-CoA <=> Malonyl-CoA. ATP + Acetyl-CoA + HCO3- <=> ADP + Orthophosphate + Malonyl-CoA (R00742, EC 6.4.1.2). Catalysed by acetyl-CoA carboxylase / biotin carboxylase 2: Acacb (103746695); acetyl-CoA carboxylase / biotin carboxylase 1: Acaca (103732657).
(2) Malonyl-CoA => Malonyl-[acyl-carrier protein]. Malonyl-CoA + Acyl-carrier protein <=> CoA + Malonyl-[acyl-carrier protein] (R01626, EC 2.3.1.39, 2.3.1.85). Catalysed by [acyl-carrier-protein] S-malonyltransferase: Mcat (103743440); fatty acid synthase, animal type: Fasn.
(3) From the substrate of step 1: Acetyl-CoA => Acetyl-[acyl-carrier protein]. Acetyl-CoA + Acyl-carrier protein <=> CoA + Acetyl-[acyl-carrier protein] (R01624, EC 2.3.1.85). Catalysed by fatty acid synthase, animal type: Fasn.
(4) Acetyl-[acyl-carrier protein] + Malonyl-[acyl-carrier protein] => Acetoacetyl-[acp]. Reaction R04355 (Fasn, Oxsm), as in step 1 of module M00083.

Further reactions:
* Hexadecanoic acid => Palmitoyl-CoA. ATP + Hexadecanoic acid + CoA <=> AMP + Palmitoyl-CoA + Diphosphate (R01280, EC 6.2.1.3). Catalysed by long-chain-fatty-acid---CoA ligase: Acsl3 (103727775), Acsl5 (103731745), Acsl6 (103747021), Acsl4 (103750023), Acsl1 (103750478); long-chain-fatty-acid---CoA ligase: Acsbg1 (103726022), Acsbg2 (103737385).
* Acyl-[acyl-carrier protein] + Malonyl-[acyl-carrier protein] => 3-Oxoacyl-[acyl-carrier protein]. Acyl-[acyl-carrier protein] + Malonyl-[acyl-carrier protein] <=> 3-Oxoacyl-[acyl-carrier protein] + CO2 + Acyl-carrier protein (R02768, EC 2.3.1.179). Catalysed by 3-oxoacyl-[acyl-carrier-protein] synthase II: Oxsm.
* 3-Oxoacyl-[acyl-carrier protein] <=> (3R)-3-Hydroxyacyl-[acyl-carrier protein]. (3R)-3-Hydroxyacyl-[acyl-carrier protein] + NADP+ <=> 3-Oxoacyl-[acyl-carrier protein] + NADPH + H+ (R02767, EC 1.1.1.-). Catalysed by carbonyl reductase 4 / 3-oxoacyl-[acyl-carrier protein] reductase beta subunit: Cbr4.
* trans-2,3-Dehydroacyl-[acyl-carrier protein] <=> Acyl-[acyl-carrier protein]. Acyl-[acyl-carrier protein] + NADP+ <=> trans-2,3-Dehydroacyl-[acyl-carrier protein] + NADPH + H+ (R01404, EC 1.3.1.-). Catalysed by fatty acid synthase, animal type: Fasn; mitochondrial enoyl-[acyl-carrier protein] reductase / trans-2-enoyl-CoA reductase: Mecr.
* Hexadecanoyl-[acp] + Malonyl-[acyl-carrier protein] => 3-Oxostearoyl-[acp]. Hexadecanoyl-[acp] + Malonyl-[acyl-carrier protein] <=> 3-Oxostearoyl-[acp] + Acyl-carrier protein + CO2 (R07762, EC 2.3.1.179). Catalysed by 3-oxoacyl-[acyl-carrier-protein] synthase II: Oxsm.
* Octanoyl-[acp] => Octanoic acid. Octanoyl-[acp] + H2O <=> Acyl-carrier protein + Octanoic acid (R08157, EC 3.1.2.21). Catalysed by medium-chain acyl-[acyl-carrier-protein] hydrolase: Olah (103735189).
* Decanoyl-[acp] => Decanoic acid. Decanoyl-[acp] + H2O <=> Acyl-carrier protein + Decanoic acid (R08158, EC 3.1.2.21). Catalysed by medium-chain acyl-[acyl-carrier-protein] hydrolase: Olah.
* Dodecanoyl-[acyl-carrier protein] => Dodecanoic acid. Dodecanoyl-[acyl-carrier protein] + H2O <=> Acyl-carrier protein + Dodecanoic acid (R04014, EC 3.1.2.21). Catalysed by medium-chain acyl-[acyl-carrier-protein] hydrolase: Olah.
* Tetradecanoyl-[acp] => Tetradecanoic acid. Tetradecanoyl-[acp] + H2O <=> Acyl-carrier protein + Tetradecanoic acid (R08159, EC 3.1.2.14). Catalysed by fatty acid synthase, animal type: Fasn.
* Hexadecanoyl-[acp] => Hexadecanoic acid. Hexadecanoyl-[acp] + H2O <=> Acyl-carrier protein + Hexadecanoic acid (R01706, EC 2.3.1.85). Catalysed by fatty acid synthase, animal type: Fasn.
* Malonyl-CoA + Acetyl-CoA => Long-chain fatty acid. Acetyl-CoA + n Malonyl-CoA + 2n NADPH + 2n H+ <=> Long-chain fatty acid + n CO2 + 2n NADP+ + (n+1) CoA + n H2O (R05188, EC 2.3.1.85). Catalysed by fatty acid synthase, animal type: Fasn.
* Long-chain fatty acid => Long-chain acyl-CoA. ATP + Long-chain fatty acid + CoA <=> AMP + Diphosphate + Long-chain acyl-CoA (R00390, EC 6.2.1.3). Catalysed by long-chain-fatty-acid---CoA ligase: Acsl3, Acsl5, Acsl6, Acsl4, Acsl1; long-chain-fatty-acid---CoA ligase: Acsbg1, Acsbg2.
* Malonate => Malonyl-CoA. ATP + Malonate + CoA <=> AMP + Diphosphate + Malonyl-CoA (R12300, EC 6.2.1.76, 6.2.1.-). Catalysed by malonyl-CoA/methylmalonyl-CoA synthetase: Acsf3 (103739998).
* Long-chain acyl-[acyl-carrier protein] => Long-chain fatty acid. Long-chain acyl-[acyl-carrier protein] + H2O <=> Acyl-carrier protein + Long-chain fatty acid (R12329, EC 3.1.2.21). Catalysed by medium-chain acyl-[acyl-carrier-protein] hydrolase: Olah.

Other genes on the map:
* Hsd17b8 (103739734): hydroxysteroid 17-beta dehydrogenase 8 [K13370; EC 1.1.1.62, 1.1.1.239]

Modules complete in this genome:
* beta-Oxidation, acyl-CoA synthesis (M00086)
* Fatty acid biosynthesis, initiation (M00082)
* Fatty acid biosynthesis, elongation (M00083)
